Acetyl-CoA biosynthesis in Schleiferilactobacillus shenzhenensis LY-73

Class: Metabolic intermediate biosynthesis. Proteins placed by automatic annotation (unreviewed entries).

Sub-pathway: acetyl-CoA from acetate
Step 1 of 2: acetate kinase (EC 2.7.2.1). Genes: ackA (L248_1017, U4TLU0), ackA (L248_1730, U4TR50)
  acetate + ATP = acetyl phosphate + ADP [RHEA:11352]
